# 891747 targets

Organism: Arabidopsis lyrata
Source: PlantRegMap
Method: promoter scan with the factor's binding motif, no further support

Genes with the motif in their promoter (575):
311286, 311313, 311783, 312503, 312925, 313077, 313121, 314403, 314547, 315476, 315648, 315892, 316181, 316186, 316646, 316788, 317700, 317739, 317861, 320059, 321080, 321719, 322019, 322491, 322499,
322676, 323006, 323341, 324619, 324620, 324657, 324957, 325400, 326382, 328326, 328350, 328472, 329352, 331733, 331859, 333980, 335341, 335400, 335467, 335636, 335936, 337783, 338501, 338779, 339588,
341076, 342592, 342684, 343200, 343509, 344395, 344625, 346169, 347079, 347138, 348150, 348313, 348673, 349548, 349656, 350903, 351886, 352125, 353102, 353556, 353562, 353659, 354749, 354756, 355133,
355897, 356432, 358185, 358356, 358798, 359012, 470213, 470513, 470704, 470784, 471551, 471717, 471894, 473063, 473382, 473408, 473464, 473635, 473645, 474031, 474136, 474162, 474256, 474539, 474572,
474658, 474673, 474728, 474798, 474799, 474859, 474917, 475684, 475766, 475991, 476027, 476529, 476651, 476670, 476752, 476843, 476899, 477059, 477087, 477163, 477352, 477353, 477452, 477467, 478185,
478205, 478284, 478435, 478475, 478722, 478723, 478822, 479216, 479220, 479732, 479743, 479891, 480348, 480732, 480844, 480954, 481072, 481119, 481239, 481397, 481450, 481454, 481838, 482315, 482439,
482690, 483124, 483125, 483456, 483589, 483782, 483830, 483869, 484379, 484388, 484493, 484578, 484972, 485078, 485083, 485209, 485277, 485313, 485314, 485378, 485907, 485940, 486168, 486213, 486521,
486715, 486759, 486820, 486894, 487123, 487332, 487367, 487368, 487629, 487673, 487679, 487743, 487843, 487896, 487985, 488450, 488588, 488766, 489037, 489279, 489512, 489642, 489646, 489653, 489762,
489792, 489850, 489877, 490032, 490182, 490282, 490319, 490434, 491985, 492297, 492485, 492557, 492692, 492693, 492714, 492815, 493058, 493415, 493535, 493748, 493828, 493888, 493915, 494220, 494409,
494572, 494955, 495046, 495199, 495988, 496228, 496548, 496869, 496879, 497246, 497521, 887585, 887666, 887770, 888084, 889167, 890387, 890398, 890516, 891098, 891237, 892294, 892751, 893008, 893404,
894781, 895468, 895592, 895621, 895882, 895886, 896232, 896245, 896248, 896454, 896627, 896724, 896728, 897248, 897321, 897584, 897736, 897886, 898991, 899104, 899199, 899203, 899542, 900224, 900354,
900654, 900701, 902183, 902344, 902855, 902963, 903316, 903317, 903696, 905276, 906179, 906196, 906268, 906423, 906489, 906692, 907056, 907303, 907627, 908129, 908179, 908890, 909198, 909435, 911029,
911072, 912113, 912504, 912544, 912778, 912851, 912871, 913003, 913131, 913383, 913407, 913458, 914109, 914329, 914986, 915170, 915593, 915600, 915640, 915964, 915980, 916200, 916260, 916639, 916778,
916881, 917744, 918927, 919143, 919161, 919226, 919305, 919353, 919517, 919881, 920029, 920108, 920240, 920276, 920600, 921198, 921280, 921341, 921545, 921674, 921752, 921760, 921808, 921877, 922054,
922214, 922217, 922269, 922408, 922444, 922954, 923101, 923361, 923426, 923563, 923620, 923636, 923726, 923752, 923753, 924040, 924111, 924387, 924501, 924832, 924878, 925110, 925117, 925165, 925191,
925397, 925888, 926279, 926321, 926322, 926455, 926609, 926783, 926990, 927077, 927103, 927380, 927390, 927446, 927447, 927538, 927551, 927655, 927697, 927712, 927744, 928171, 928206, 928208, 928251,
928623, 928806, 928906, 928939, 929163, 929176, 929208, 929358, 929425, 929790, 929883, 930126, 930286, 930298, 930455, 930465, 930485, 930544, 930598, 931076, 931256, 931258, 931405, 931409, 931537,
931781, 931859, 931993, 931999, 932001, 932008, 932028, 932280, 932292, 932329, 932472, 932524, 932812, 933654, 933791, 933837, 934288, 934328, 934439, 935481, 935642, 935792, 935868, 935896, 936036,
936051, 936202, 936327, 936403, 936492, 936501, 936544, 936592, 936809, 937251, 937313, 937314, 937504, 937611, 937649, 937716, 938052, 938107, 938193, 938242, 938582, 938679, 938752, 939021, 939086,
939308, 939414, 939415, 939966, 940094, 940170, 940215, 940223, 940275, 940326, 940341, 940531, 940624, 940741, 940749, 940757, 940920, 941216, 941373, 941410, 941450, 941687, 941716, 941763, 942071,
942183, 942254, 942479, 942490, 942558, 942631, 942723, 942872, 942918, 942959, 942960, 943033, 943073, 943083, 943168, 943333, 943390, 943509, 943961, 944230, 944251, 944329, 944491, 944515, 944648,
944690, 945138, 945279, 945324, 945837, 945842, 945849, 945945, 946041, 946141, 946639, 946651, 946665, 946796, 946895, 946901, 946989, 947303, 947354, 947452, 947531, 947727, 948071, 948136, 948172,
948194, 948397, 948398, 948493, 948854, 949069, 949095, 949173, 949312, 949467, 949811, 949999, 950051, 950217, 950670, 951069, 951489, 951540, 951661, 952184, 952324, 952328, 952441, 952472, 952566
